Root angle formation: elongation and curvature response

Organism: Vitis vinifera
Source: Plant Reactome R-VVN-9916190; GO: gravitropism (GO:0009630)

Inferred computationally, by protein orthology, from the curated rice pathway; names of forms and residue numbers follow that pathway's proteins.

Parent pathway: Root gravitropism
Contains the pathways:
- Reactive oxygen species (ROS) homeostasis

Steps (the source gives no order; links and order are inferred where one step's product is used by another):

Step 1: transport of OsEGT2 from cytosol to nucleus
Inputs: Vitvi12g00670 [cytosol]
Outputs: Vitvi12g00670 [nucleoplasm]
Followed by: step 2, step 3, step 4

Step 2: Interaction between OsEGT2 and OsHMT
Inputs: Vitvi12g00670 + Vitvi01g00394
Outputs: OsEGT2-OsHMT
Location: nucleoplasm
Where:
  OsEGT2-OsHMT = complex of Vitvi12g00670

Step 3: Interaction between OsEGT2 and OsGXM
Inputs: Vitvi12g00670 + Homologues of OsGXM
Outputs: OsEGT2-OsGXM
Location: nucleoplasm
Where:
  Homologues of OsGXM = any of Vitvi18g03385, Vitvi18g04639, Vitvi12g02059, Vitvi12g02071
  OsEGT2-OsGXM = complex of Vitvi12g00670, Homologues of OsGXM

Step 4: Oligomerization of OsEGT2
Inputs: 8 Vitvi12g00670
Outputs: EGT2TF complex
Location: nucleoplasm
Where:
  EGT2TF complex = complex of 8 Vitvi12g00670

Step 5: Expression of OsDrAp2
Outputs: Vitvi13g01402
Location: nucleoplasm

Step 6: phosphorylation of OsEGT2
Inputs: Vitvi12g00670 + ATP
Outputs: ADP + phospho-Vitvi12g00670 + H+
Location: cytosol
Catalyst: CPK3 (Vitvi08g02055) [plasma membrane], obsolete calcium-dependent protein kinase activity
Where:
  phospho-Vitvi12g00670: with O-phospho-L-serine

Step 7: cell wall loosening by expansins
Inputs: Cell Wall Martix [plant-type cell wall]
Outputs: XXXG xyloglucan [Golgi lumen] + (1,4-beta-D-glucan) [plant-type cell wall]
Catalyst: OsEXPA3 (Vitvi07g00496) [extracellular region], structural constituent of cell wall
Where:
  XXXG xyloglucan = XXXG xylogulcan

Step 8: Expression of OsEGT1
Outputs: OsEGT1 (Vitvi18g00976)
Location: nucleoplasm

Genes (sub-pathways included) (23): Vitvi01g00394, Vitvi02g00048, Vitvi03g00137, Vitvi06g00787, Vitvi06g01349, Vitvi07g00496, Vitvi08g01143, Vitvi08g02055, Vitvi10g00017, Vitvi10g01476, Vitvi11g00037, Vitvi12g00670, Vitvi12g02059, Vitvi12g02071, Vitvi13g00177, Vitvi13g01402, Vitvi14g00183, Vitvi14g02607, Vitvi14g04138, Vitvi16g00280, Vitvi18g00976, Vitvi18g03385, Vitvi18g04639
Oryza sativa Japonica Group genes: CPK13, CPK5, RBOHE, RBOHF